A KEGG organism pathway
Organism: Radiobacillus kanasensis (Prokaryotes > Bacteria > Bacilli > Radiobacillus)
Genes are placed on KEGG's reference pathway by orthology. The organism may not use every step.

Reaction sequence 1
1. Pyruvate => (S)-2-Acetolactate. (S)-2-Acetolactate + CO2 <=> 2 Pyruvate (R00226, EC 2.2.1.6). Catalysed by acetolactate synthase I/II/III large subunit: KO561_04340, ilvB (KO561_07835); acetolactate synthase I/III small subunit: ilvN (KO561_07830).
2. (S)-2-Acetolactate <=> 3-Hydroxy-3-methyl-2-oxobutanoic acid (R05071, EC 1.1.1.86). Catalysed by ketol-acid reductoisomerase: ilvC (KO561_07825).
3. 3-Hydroxy-3-methyl-2-oxobutanoic acid <=> (R)-2,3-Dihydroxy-3-methylbutanoate. (R)-2,3-Dihydroxy-3-methylbutanoate + NADP+ <=> 3-Hydroxy-3-methyl-2-oxobutanoic acid + NADPH + H+ (R04440, EC 1.1.1.86). Catalysed by ketol-acid reductoisomerase: ilvC.
- Alternative to steps 2-3: (S)-2-Acetolactate => (R)-2,3-Dihydroxy-3-methylbutanoate. (R)-2,3-Dihydroxy-3-methylbutanoate + NADP+ <=> (S)-2-Acetolactate + NADPH + H+ (R04439, EC 1.1.1.86). Catalysed by ketol-acid reductoisomerase: ilvC.
4. (R)-2,3-Dihydroxy-3-methylbutanoate => 3-Methyl-2-oxobutanoic acid. (R)-2,3-Dihydroxy-3-methylbutanoate <=> 3-Methyl-2-oxobutanoic acid + H2O (R04441, EC 4.2.1.9). Catalysed by dihydroxy-acid dehydratase: ilvD (KO561_07840).
5. 3-Methyl-2-oxobutanoic acid => L-Valine. L-Valine + 2-Oxoglutarate <=> 3-Methyl-2-oxobutanoic acid + L-Glutamate (R01214, EC 2.6.1.42). Catalysed by branched-chain amino acid aminotransferase: ilvE (KO561_07845), KO561_09655.
6. New starting compound: 2-Oxobutanoate => (S)-2-Aceto-2-hydroxybutanoate. Pyruvate + 2-Oxobutanoate <=> (S)-2-Aceto-2-hydroxybutanoate + CO2 (R08648, EC 2.2.1.6). Catalysed by acetolactate synthase I/II/III large subunit: KO561_04340, ilvB; acetolactate synthase I/III small subunit: ilvN.
7. (S)-2-Aceto-2-hydroxybutanoate <=> (R)-3-Hydroxy-3-methyl-2-oxopentanoate (R05069, EC 1.1.1.86). Catalysed by ketol-acid reductoisomerase: ilvC.
8. (R)-3-Hydroxy-3-methyl-2-oxopentanoate <=> (R)-2,3-Dihydroxy-3-methylpentanoate. (R)-2,3-Dihydroxy-3-methylpentanoate + NADP+ <=> (R)-3-Hydroxy-3-methyl-2-oxopentanoate + NADPH + H+ (R05068, EC 1.1.1.86). Catalysed by ketol-acid reductoisomerase: ilvC.
9. (R)-2,3-Dihydroxy-3-methylpentanoate => (S)-3-Methyl-2-oxopentanoic acid. (R)-2,3-Dihydroxy-3-methylpentanoate <=> (S)-3-Methyl-2-oxopentanoic acid + H2O (R05070, EC 4.2.1.9). Catalysed by dihydroxy-acid dehydratase: ilvD.
10. (S)-3-Methyl-2-oxopentanoic acid => L-Isoleucine. L-Isoleucine + 2-Oxoglutarate <=> (S)-3-Methyl-2-oxopentanoic acid + L-Glutamate (R02199, EC 2.6.1.42). Catalysed by branched-chain amino acid aminotransferase: ilvE, KO561_09655.

Reaction sequence 2
1. 3-Methyl-2-oxobutanoic acid + Acetyl-CoA => alpha-Isopropylmalate. alpha-Isopropylmalate + CoA <=> Acetyl-CoA + 3-Methyl-2-oxobutanoic acid + H2O (R01213, EC 2.3.3.13). Catalysed by 2-isopropylmalate synthase: KO561_07820.
2. alpha-Isopropylmalate <=> (2R,3S)-3-Isopropylmalate. alpha-Isopropylmalate <=> 2-Isopropylmaleate + H2O (R03968, EC 4.2.1.33). Catalysed by 3-isopropylmalate/(R)-2-methylmalate dehydratase large subunit: leuC (KO561_07810); 3-isopropylmalate/(R)-2-methylmalate dehydratase small subunit: leuD (KO561_07805). Then: (2R,3S)-3-Isopropylmalate <=> 2-Isopropylmaleate + H2O (R04001, EC 4.2.1.33). Catalysed by 3-isopropylmalate/(R)-2-methylmalate dehydratase large subunit: leuC; 3-isopropylmalate/(R)-2-methylmalate dehydratase small subunit: leuD.
3. (2R,3S)-3-Isopropylmalate => 4-Methyl-2-oxopentanoate. (2R,3S)-3-Isopropylmalate + NAD+ <=> (2S)-2-Isopropyl-3-oxosuccinate + NADH + H+ (R04426, EC 1.1.1.85). Catalysed by 3-isopropylmalate dehydrogenase: leuB (KO561_07815). Then: 4-Methyl-2-oxopentanoate + CO2 <=> (2S)-2-Isopropyl-3-oxosuccinate (R01652). Non-enzymatic.

Reaction sequence 3 (genes listed for only part of it)
1. Pyruvate => (R)-2-Methylmalate. Reaction R07399. No gene is listed for this step.
2. (R)-2-Methylmalate => 2-Methylmaleate. (R)-2-Methylmalate <=> 2-Methylmaleate + H2O (R03896, EC 4.2.1.35). Catalysed by 3-isopropylmalate/(R)-2-methylmalate dehydratase large subunit: leuC; 3-isopropylmalate/(R)-2-methylmalate dehydratase small subunit: leuD.
3. 2-Methylmaleate => D-erythro-3-Methylmalate. 2-Methylmaleate + H2O <=> D-erythro-3-Methylmalate (R03898, EC 4.2.1.35). Catalysed by 3-isopropylmalate/(R)-2-methylmalate dehydratase large subunit: leuC; 3-isopropylmalate/(R)-2-methylmalate dehydratase small subunit: leuD.
4. D-erythro-3-Methylmalate => 2-Oxobutanoate. 2-Oxobutanoate + CO2 + NADH + H+ <=> D-erythro-3-Methylmalate + NAD+ (R00994, EC 1.1.1.85). Catalysed by 3-isopropylmalate dehydrogenase: leuB.

Further reactions
- L-Threonine => 2-Oxobutanoate. L-Threonine <=> 2-Oxobutanoate + Ammonia (R00996, EC 4.3.1.19). Catalysed by threonine dehydratase: ilvA (KO561_09730).
- 3-Methyl-2-oxobutanoic acid => L-Valine. L-Valine + H2O + NAD+ <=> 3-Methyl-2-oxobutanoic acid + Ammonia + NADH + H+ (R01434, EC 1.4.1.9). Catalysed by leucine dehydrogenase: KO561_10810.
- (S)-3-Methyl-2-oxopentanoic acid => L-Isoleucine. L-Isoleucine + NAD+ + H2O <=> (S)-3-Methyl-2-oxopentanoic acid + Ammonia + NADH + H+ (R02196, EC 1.4.1.9). Catalysed by leucine dehydrogenase: KO561_10810.
- L-Leucine <=> 4-Methyl-2-oxopentanoate. L-Leucine + H2O + NAD+ <=> 4-Methyl-2-oxopentanoate + Ammonia + NADH + H+ (R01088, EC 1.4.1.9). Catalysed by leucine dehydrogenase: KO561_10810.
- L-Leucine <=> 4-Methyl-2-oxopentanoate. L-Leucine + 2-Oxoglutarate <=> 4-Methyl-2-oxopentanoate + L-Glutamate (R01090, EC 2.6.1.42). Catalysed by branched-chain amino acid aminotransferase: ilvE, KO561_09655.

This pathway is Valine, leucine and isoleucine biosynthesis - Radiobacillus kanasensis.
KEGG pathway rax00290
Class: Metabolism > Amino acid metabolism

Modules complete in this genome
- Valine/isoleucine biosynthesis, pyruvate => valine / 2-oxobutanoate => isoleucine (M00019)
- Isoleucine biosynthesis, threonine => 2-oxobutanoate => isoleucine (M00570)
- Leucine biosynthesis, 2-oxoisovalerate => 2-oxoisocaproate (M00432)
